Organism: Halopseudomonas phragmitis. Proteins placed by automatic annotation (unreviewed entries).

Member: D-glycero-beta-D-manno-heptose-7-phosphate kinase (EC 2.7.1.167); D-glycero-beta-D-manno-heptose 1-phosphate adenylyltransferase (EC 2.7.7.70). Genes: hldE (BVH74_08720, A0A1V0B4I6)
  D-glycero-beta-D-manno-heptose 7-phosphate + ATP = D-glycero-beta-D-manno-heptose 1,7-bisphosphate + ADP + H(+) [RHEA:27473]
  D-glycero-beta-D-manno-heptose 1-phosphate + ATP + H(+) = ADP-D-glycero-beta-D-manno-heptose + diphosphate [RHEA:27465]
Member: lipid IVA 3-deoxy-D-manno-octulosonic acid transferase (EC 2.4.99.12). Genes: BVH74_08755 (A0A1V0B4G9)
  lipid IVA (E. coli) + CMP-3-deoxy-beta-D-manno-octulosonate = alpha-Kdo-(2->6)-lipid IVA (E. coli) + CMP + H(+) [RHEA:28066]
Other members. Genes: BVH74_08650 (A0A1V0B4E7)

Pathway: LPS core biosynthesis (bacterial outer membrane biogenesis) in Halopseudomonas phragmitis.
